NAD Metabolism in Demequina aestuarii NBRC 106260
Subsystem of EMBL GEMs Demequina aestuarii NBRC 106260, a genome-scale metabolic model of Demequina aestuarii NBRC 106260. It holds 4 reactions and 2 genes.
The model file names no subsystems; reactions are grouped by the subsystem or pathway that their identifiers have in BiGG, VMH, KEGG or MetaCyc, so a group may be only a fragment of its pathway.

1. Nicotinate-mononucleotide adenylyltransferase (NADS2), EC 6.3.5.1
   ATP + Deamino-NAD+ + L-Glutamine + H2O → AMP + L-Glutamate + H+ + NAD+ + Diphosphate  (cytosol)
   Genes: WP_062133281.1

2. Nicotinamide ribonucleotide phosphohydrolase (NMNHYD), EC 3.1.3.5
   H2O + NMN → Phosphate + N Ribosylnicotinamide C11H15N2O5  (cytosol)
   Genes: WP_062135195.1

3. Nucleotide phosphatase (NP1), EC 2.4.2.1
   H+ + Nicotinate + Alpha-D-Ribose 1-phosphate → Phosphate + Nicotinate D-ribonucleoside  (cytosol)

4. Nicotinate D-ribonucleotide synthase (ATP) (NICRNS), EC 2.7.1.173
   ATP + Nicotinate D-ribonucleoside → ADP + H+ + Nicotinate D-ribonucleotide  (cytosol)
   Genes: WP_062135195.1